Organism: Gymnodinialimonas ceratoperidinii J12C1-MA-4, genome GCF_019297855.1 (Alphaproteobacteria); 10 of 12 orthologous groups of one pathway present.

- CpaA, Flp/Tad pilus assembly peptidase CpaA/TadV (COG4960): KYE46_RS15525 (WP_219001815.1, 167 aa)
- CpaB, Flp/Tad pilus assembly protein CpaB/RcpC (COG3745): KYE46_RS15480 (WP_219001796.1, 274 aa)
- CpaC, Flp/Tad pilus assembly secretin CpaC/RcpA (COG4964): KYE46_RS15485 (WP_219001798.1, 465 aa)
- CpaE, Flp/Tad pilus assembly ATPase CpaE/TadZ, contains N-terminal REC/TadZ_N domain (COG4963): KYE46_RS09405 (WP_219000368.1, 412 aa), KYE46_RS15495 (WP_219001802.1, 420 aa)
- CpaF, Flp/Tad pilus assembly ATPase CpaF/TadA (COG4962): KYE46_RS09400 (WP_219000367.1, 553 aa), KYE46_RS15500 (WP_219001805.1, 492 aa)
- Flp, Flp/Tad pilus pilin protein Flp (COG3847): KYE46_RS09410 (WP_219000369.1, 77 aa)
- TadB, Flp/Tad pilus assembly platform protein TadB (COG4965): KYE46_RS09395 (WP_219000366.1, 319 aa), KYE46_RS15505 (WP_219001806.1, 322 aa)
- TadC, Flp/Tad pilus assembly platform protein TadC (COG2064): KYE46_RS09390 (WP_219000365.1, 322 aa), KYE46_RS15510 (WP_219001808.1, 324 aa)
- TadD, Flp/Tad pilus assembly pilotin TadD, contains TPR repeats (COG5010): KYE46_RS15515 (WP_219001811.1, 192 aa), KYE46_RS15520 (WP_219001813.1, 280 aa)
- TadE, Flp/Tad pilus assembly protein TadE/TadG (TadG includes C-terminal von Willebrand factor A (vWFA) domain) (COG4961): KYE46_RS05520 (WP_219004033.1, 180 aa), KYE46_RS09385 (WP_219000364.1, 142 aa)
Not found in this genome: RcpB (COG6008), TadF (COG6007)

Pathway or system: Flp/Tad pili.
